# Glycolysis / Gluconeogenesis - Cutaneotrichosporon cavernicola
KEGG pathway ccac00010
Organism: Cutaneotrichosporon cavernicola (Eukaryotes > Fungi > Basidiomycetes > Tremellomycetes)
The steps and any description are KEGG's general ones. This genome's genes are matched to them by orthology.
Class: Metabolism > Carbohydrate metabolism

[Glycolysis (Embden-Meyerhof pathway), glucose => pyruvate (module M00001, complete in this genome)]
Step 1: alpha-D-Glucose => alpha-D-Glucose 6-phosphate. ATP + alpha-D-Glucose <=> ADP + alpha-D-Glucose 6-phosphate (R01786, EC 2.7.1.1). Catalysed by hexokinase: hxk1 (CcaHIS019_0302050), CcaverHIS019_0402390 (CcaHIS019_0402390).
Step 2: alpha-D-Glucose 6-phosphate <=> D-Fructose 6-phosphate (R13199, EC 5.3.1.9). Catalysed by glucose-6-phosphate isomerase: PGI1 (CcaHIS019_0209490).
Step 3: D-Fructose 6-phosphate => D-Fructose 1,6-bisphosphate. ATP + D-Fructose 6-phosphate <=> ADP + D-Fructose 1,6-bisphosphate (R00756, EC 2.7.1.11). Catalysed by 6-phosphofructokinase 1: PFK1 (CcaHIS019_0608120).
Step 4: D-Fructose 1,6-bisphosphate <=> Glycerone phosphate + D-Glyceraldehyde 3-phosphate (R01068, EC 4.1.2.13). Catalysed by fructose-bisphosphate aldolase, class II: CcaverHIS019_0411810 (CcaHIS019_0411810), FBA1 (CcaHIS019_0507300).
Step 5: Glycerone phosphate <=> D-Glyceraldehyde 3-phosphate. D-Glyceraldehyde 3-phosphate <=> Glycerone phosphate (R01015, EC 5.3.1.1). Catalysed by triosephosphate isomerase (TIM): TPI1 (CcaHIS019_0602670).
Step 6: D-Glyceraldehyde 3-phosphate <=> 3-Phospho-D-glyceroyl phosphate. D-Glyceraldehyde 3-phosphate + Orthophosphate + NAD+ <=> 3-Phospho-D-glyceroyl phosphate + NADH + H+ (R01061, EC 1.2.1.12). Catalysed by glyceraldehyde 3-phosphate dehydrogenase (phosphorylating): GPD (CcaHIS019_0405620), CcaverHIS019_0411070 (CcaHIS019_0411070).
Step 7: 3-Phospho-D-glyceroyl phosphate <=> 3-Phospho-D-glycerate. ATP + 3-Phospho-D-glycerate <=> ADP + 3-Phospho-D-glyceroyl phosphate (R01512, EC 2.7.2.3). Catalysed by phosphoglycerate kinase: PGK1 (CcaHIS019_0310670).
Step 8: 3-Phospho-D-glycerate <=> 2-Phospho-D-glycerate. 2-Phospho-D-glycerate <=> 3-Phospho-D-glycerate (R01518, EC 5.4.2.12). Catalysed by 2,3-bisphosphoglycerate-independent phosphoglycerate mutase: CcaverHIS019_0103840 (CcaHIS019_0103840).
Step 9: 2-Phospho-D-glycerate <=> Phosphoenolpyruvate. 2-Phospho-D-glycerate <=> Phosphoenolpyruvate + H2O (R00658, EC 4.2.1.11). Catalysed by enolase 1/2/3: ENO1 (CcaHIS019_0302630).
Step 10: Phosphoenolpyruvate => Pyruvate. ATP + Pyruvate <=> ADP + Phosphoenolpyruvate (R00200, EC 2.7.1.40). Catalysed by pyruvate kinase: PYK1 (CcaHIS019_0203520).

[Gluconeogenesis, oxaloacetate => fructose-6P (module M00003, complete in this genome)]
Step 1: Oxaloacetate => Phosphoenolpyruvate. ATP + Oxaloacetate <=> ADP + Phosphoenolpyruvate + CO2 (R00341, EC 4.1.1.49). Catalysed by phosphoenolpyruvate carboxykinase (ATP): PCK1 (CcaHIS019_0305720).
Step 2: Phosphoenolpyruvate <=> 2-Phospho-D-glycerate. Reaction R00658 (ENO1), as in step 9 of module M00001.
Step 3: 2-Phospho-D-glycerate <=> 3-Phospho-D-glycerate. Reaction R01518 (CcaverHIS019_0103840), as in step 8 of module M00001.
Step 4: 3-Phospho-D-glycerate <=> 3-Phospho-D-glyceroyl phosphate. Reaction R01512 (PGK1), as in step 7 of module M00001.
Step 5: 3-Phospho-D-glyceroyl phosphate <=> D-Glyceraldehyde 3-phosphate. Reaction R01061 (GPD, CcaverHIS019_0411070), as in step 6 of module M00001.
Step 6: D-Glyceraldehyde 3-phosphate <=> Glycerone phosphate. Reaction R01015 (TPI1), as in step 5 of module M00001.
Step 7: Glycerone phosphate + D-Glyceraldehyde 3-phosphate <=> D-Fructose 1,6-bisphosphate. Reaction R01068 (CcaverHIS019_0411810, FBA1), as in step 4 of module M00001.
Step 8: D-Fructose 1,6-bisphosphate => D-Fructose 6-phosphate. D-Fructose 1,6-bisphosphate + H2O <=> D-Fructose 6-phosphate + Orthophosphate (R00762, EC 3.1.3.11). Catalysed by fructose-1,6-bisphosphatase I: FBP1 (CcaHIS019_0100430).

[Pyruvate oxidation, pyruvate => acetyl-CoA (module M00307, complete in this genome)]
Step 1: Pyruvate + Thiamin diphosphate => 2-(alpha-Hydroxyethyl)thiamine diphosphate. Pyruvate + Thiamin diphosphate <=> 2-(alpha-Hydroxyethyl)thiamine diphosphate + CO2 (R00014, EC 1.2.4.1, 4.1.1.1). Catalysed by pyruvate dehydrogenase E1 component subunit alpha: PDA1 (CcaHIS019_0109730); pyruvate dehydrogenase E1 component subunit beta: PDB1 (CcaHIS019_0201750); pyruvate decarboxylase: CcaverHIS019_0406610 (CcaHIS019_0406610), CcaverHIS019_0503850 (CcaHIS019_0503850).
Step 2: 2-(alpha-Hydroxyethyl)thiamine diphosphate + Enzyme N6-(lipoyl)lysine <=> [Dihydrolipoyllysine-residue acetyltransferase] S-acetyldihydrolipoyllysine + Thiamin diphosphate (R03270, EC 1.2.4.1). Catalysed by pyruvate dehydrogenase E1 component subunit alpha: PDA1; pyruvate dehydrogenase E1 component subunit beta: PDB1.
Step 3: [Dihydrolipoyllysine-residue acetyltransferase] S-acetyldihydrolipoyllysine <=> Acetyl-CoA + Enzyme N6-(dihydrolipoyl)lysine. Acetyl-CoA + Enzyme N6-(dihydrolipoyl)lysine <=> CoA + [Dihydrolipoyllysine-residue acetyltransferase] S-acetyldihydrolipoyllysine (R02569, EC 2.3.1.12). Catalysed by pyruvate dehydrogenase E2 component (dihydrolipoyllysine-residue acetyltransferase): CcaverHIS019_0301890 (CcaHIS019_0301890).
Alternative to steps 1-3: Pyruvate => Acetyl-CoA. Pyruvate + CoA + NAD+ <=> Acetyl-CoA + CO2 + NADH + H+ (R00209, EC 1.2.1.104). Catalysed by pyruvate dehydrogenase E1 component subunit alpha: PDA1; pyruvate dehydrogenase E1 component subunit beta: PDB1; dihydrolipoyl dehydrogenase: LPD1 (CcaHIS019_0205900); pyruvate dehydrogenase E2 component (dihydrolipoyllysine-residue acetyltransferase): CcaverHIS019_0301890.
Step 4: Enzyme N6-(dihydrolipoyl)lysine <=> Enzyme N6-(lipoyl)lysine. Enzyme N6-(dihydrolipoyl)lysine + NAD+ <=> Enzyme N6-(lipoyl)lysine + NADH + H+ (R07618, EC 1.8.1.4). Catalysed by dihydrolipoyl dehydrogenase: LPD1.

[Further reactions]
alpha-D-Glucose <=> beta-D-Glucose (R01602, EC 5.1.3.3). Catalysed by aldose 1-epimerase: CcaverHIS019_0108170 (CcaHIS019_0108170).
beta-D-Glucose => beta-D-Glucose 6-phosphate. ATP + beta-D-Glucose <=> ADP + beta-D-Glucose 6-phosphate (R01600, EC 2.7.1.1). Catalysed by hexokinase: hxk1, CcaverHIS019_0402390.
alpha-D-Glucose 6-phosphate <=> beta-D-Glucose 6-phosphate (R02739, EC 5.1.3.15, 5.3.1.9). Catalysed by glucose-6-phosphate 1-epimerase: YMR099C (CcaHIS019_0103960); glucose-6-phosphate isomerase: PGI1.
alpha-D-Glucose 6-phosphate <=> beta-D-Fructose 6-phosphate (R02740, EC 5.3.1.9). Catalysed by glucose-6-phosphate isomerase: PGI1.
Acetate => Acetyl-CoA. ATP + Acetate + CoA <=> AMP + Diphosphate + Acetyl-CoA (R00235, EC 6.2.1.1). Catalysed by acetyl-CoA synthetase: ACS2 (CcaHIS019_0510150).
2-(alpha-Hydroxyethyl)thiamine diphosphate => Acetaldehyde. Acetaldehyde + Thiamin diphosphate <=> 2-(alpha-Hydroxyethyl)thiamine diphosphate (R00755, EC 4.1.1.1). Catalysed by pyruvate decarboxylase: CcaverHIS019_0406610, CcaverHIS019_0503850.
Acetaldehyde <=> Acetate. Acetaldehyde + NAD+ + H2O <=> Acetate + NADH + H+ (R00710, EC 1.2.1.3). Catalysed by aldehyde dehydrogenase (NAD+): CcaverHIS019_0700600 (CcaHIS019_0700600), CcaverHIS019_0202890 (CcaHIS019_0202890), CcaverHIS019_0209530 (CcaHIS019_0209530), HFD1 (CcaHIS019_0305950), CcaverHIS019_0403610 (CcaHIS019_0403610), CcaverHIS019_0404640 (CcaHIS019_0404640); aldehyde dehydrogenase family 7 member A1: CcaverHIS019_0510190 (CcaHIS019_0510190).
Ethanol <=> Acetaldehyde. Ethanol + NADP+ <=> Acetaldehyde + NADPH + H+ (R00746, EC 1.1.1.2). Catalysed by alcohol dehydrogenase (NADP+): CcaverHIS019_0607620 (CcaHIS019_0607620), ADH6 (CcaHIS019_0704060), CcaverHIS019_0312250 (CcaHIS019_0312250).
Ethanol <=> Acetaldehyde. Ethanol + NAD+ <=> Acetaldehyde + NADH + H+ (R00754, EC 1.1.1.1). Catalysed by S-(hydroxymethyl)glutathione dehydrogenase / alcohol dehydrogenase: CcaverHIS019_0207590 (CcaHIS019_0207590); alcohol dehydrogenase, propanol-preferring: CcaverHIS019_0511310 (CcaHIS019_0511310), ADH1 (CcaHIS019_0102350), CcaverHIS019_0603550 (CcaHIS019_0603550), CcaverHIS019_0113560 (CcaHIS019_0113560), ADH1 (CcaHIS019_0500160).
D-Glucose 1-phosphate <=> alpha-D-Glucose 6-phosphate (R00959, EC 5.4.2.2). Catalysed by phosphoglucomutase: PGM2 (CcaHIS019_0101540).

[Modules complete in this genome]
Glycolysis, core module involving three-carbon compounds (M00002)
Gluconeogenesis, oxaloacetate => fructose-6P (M00003)
Glycolysis (Embden-Meyerhof pathway), glucose => pyruvate (M00001)
Pyruvate oxidation, pyruvate => acetyl-CoA (M00307)
